Streptococcus salivarius KSS7
=============================

Carbohydrate-active enzymes of this genome, by CAZy family (locus or protein name [GenBank protein]).
Taxonomy ID: 1304
Lineage: cellular organisms; Bacteria; Bacillati; Bacillota; Bacilli; Lactobacillales; Streptococcaceae; Streptococcus
Glycoside Hydrolases (GH) in 32 proteins; GlycosylTransferases (GT) in 41 proteins; Carbohydrate Esterases (CE) in 2 proteins; Carbohydrate-Binding Modules (CBM) in 10 proteins

GH1
  V6U66_05665 [XMC70273.1]
  V6U66_08735 [XMC70847.1]
GH2
  V6U66_03855 [XMC71867.1]
GH8
  V6U66_06020 [XMC70339.1]
GH13
  V6U66_03820 [XMC71860.1]
  V6U66_08195 [XMC70744.1]
  V6U66_10015 (TreC) [XMC71088.1]
GH23
  V6U66_04465 [XMC71981.1]
  V6U66_02240 [XMC71565.1]
GH25
  V6U66_05580 [XMC70257.1]
  V6U66_06920 [XMC70502.1]
GH32
  V6U66_01700 [XMC71470.1]
  V6U66_09270 [XMC70950.1]
GH66
  V6U66_00845 [XMC71309.1]
GH68
  V6U66_01705 [XMC71471.1]
GH70
  V6U66_06380 [XMC70399.1]
  V6U66_06375 [XMC70398.1]
  V6U66_06370 [XMC70397.1]
  V6U66_03590 [XMC71816.1]
  V6U66_03705 [XMC71837.1]
  V6U66_03695 [XMC71835.1]
GH73
  V6U66_04735 [XMC72032.1]
  V6U66_00630 [XMC71285.1]
  V6U66_07995 [XMC70706.1]
  V6U66_05850 [XMC70307.1]
GH77
  V6U66_05495 (MalQ) [XMC70240.1]
GH87
  V6U66_06835 [XMC70487.1]
GHnc
  V6U66_10500 (fragment) [XMC71179.1]
GT2
  V6U66_05720 [XMC70282.1]
  V6U66_03505 [XMC71803.1]
  V6U66_06025 [XMC70340.1]
  V6U66_03065 [XMC71722.1]
  V6U66_03085 [XMC71726.1]
  V6U66_03090 [XMC71727.1]
  V6U66_05735 [XMC70285.1]
  V6U66_03145 [XMC71734.1]
  V6U66_06385 [XMC70400.1]
GT2+GT4
  V6U66_03110 [XMC72102.1]
GT2+GT8
  V6U66_07190 (fragment) [XMC70554.1]
  V6U66_03470 [XMC71796.1]
GT4
  V6U66_07680 [XMC70645.1]
  V6U66_03485 [XMC71799.1]
  V6U66_03140 [XMC71733.1]
  V6U66_07685 [XMC70646.1]
  V6U66_01990 (GtfA) [XMC71518.1]
  V6U66_03120 [XMC71731.1]
GT5
  V6U66_03385 (GlgA) [XMC71780.1]
GT8
  V6U66_01995 (GtfB) [XMC71519.1]
  V6U66_03500 [XMC71802.1]
  V6U66_03490 [XMC71800.1]
  V6U66_03515 [XMC71805.1]
  V6U66_03475 (fragment) [XMC71797.1]
  V6U66_03480 [XMC71798.1]
GT8+GT101
  V6U66_03510 [XMC71804.1]
GT26
  V6U66_05745 [XMC70287.1]
GT28
  V6U66_06725 [XMC70465.1]
GT35
  V6U66_05490 (GlgP) [XMC70239.1]
  V6U66_03390 [XMC71781.1]
GT51
  V6U66_01230 (Pbp1A) [XMC71381.1]
  V6U66_01125 (Pbp2A) [XMC71360.1]
  V6U66_09945 (Pbp1B) [XMC71074.1]
GT113
  V6U66_03495 [XMC71801.1]
GT119
  V6U66_08055 [XMC70717.1]
GTnc
  V6U66_03100 (fragment) [XMC71729.1]
  V6U66_05730 [XMC70284.1]
CE4
  V6U66_08350 [XMC70775.1]
CE9
  V6U66_07970 (NagA) [XMC70701.1]
CBM41+CBM41+CBM48+GH13
  V6U66_05575 [XMC70256.1]
CBM41+CBM48+GH13
  V6U66_03365 (PulA) (fragment) [XMC71776.1]
CBM48+GH13
  V6U66_03370 (GlgB) [XMC71777.1]
CBM50
  V6U66_09455 [XMC70987.1]
  V6U66_06945 [XMC70507.1]
  V6U66_02130 [XMC71545.1]
  V6U66_10505 [XMC71180.1]
CBM66+GH32+CBM66
  V6U66_04215 [XMC71934.1]